MapMan bin: Protein biosynthesis > ribosome biogenesis > small ribosomal subunit (SSU) > SSU processome > pre-40S ribosomal subunit nuclear assembly > assembly factor (UTP7)
Species: Micromonas commoda
Database: MapMan bin assignment (PLAZA 5.0)
Identifier: 17.1.3.2.1.10
Parent bin: Protein biosynthesis > ribosome biogenesis > small ribosomal subunit (SSU) > SSU processome > pre-40S ribosomal subunit nuclear assembly

Genes assigned to this bin (1):
- MCO04G094
